Pantothenate/CoA biosynthesis in Adlercreutzia equolifaciens DSM 19450

Genome GCF_000478885.1 (Actinomycetota); 7 of 13 orthologous groups present.

- PanB, Ketopantoate hydroxymethyltransferase (COG0413; EC 2.1.2.11): AEQU_RS04100 (WP_022739666.1, 274 aa)
  (6R)-5,10-methylene-5,6,7,8-tetrahydrofolate + 3-methyl-2-oxobutanoate + H2O = 2-dehydropantoate + (6S)-5,6,7,8-tetrahydrofolate
- PanE, Ketopantoate reductase (COG1893; EC 1.1.1.169): AEQU_RS04115 (WP_022739669.1, 314 aa), AEQU_RS11810 (WP_022739537.1, 369 aa)
  (R)-pantoate + NADP(+) = 2-dehydropantoate + NADPH + H(+)
- PanD, Aspartate 1-decarboxylase (COG0853; EC 4.1.1.11): AEQU_RS04110 (WP_022739668.1, 132 aa)
  L-aspartate + H(+) = beta-alanine + CO2
- PanC, Pantothenate synthetase (pantoate--beta-alanine ligase, AMP-forming) (COG0414; EC 6.3.2.1): AEQU_RS04105 (WP_022739667.1, 283 aa)
  (R)-pantoate + beta-alanine + ATP = (R)-pantothenate + AMP + diphosphate + H(+)
- CoaBC, Phosphopantothenoylcysteine synthetase (COG0452; EC 4.1.1.36;EC 6.3.2.5): AEQU_RS09480 (WP_022740754.1, 484 aa)
  N-[(R)-4-phosphopantothenoyl]-L-cysteine + H(+) = (R)-4'-phosphopantetheine + CO2; (R)-4'-phosphopantothenate + L-cysteine + CTP = N-[(R)-4-phosphopantothenoyl]-L-cysteine + CMP + diphosphate + H(+)
- CoaD, Phosphopantetheine adenylyltransferase (COG0669; EC 2.7.7.3): AEQU_RS04760 (WP_022739795.1, 164 aa)
  (R)-4'-phosphopantetheine + ATP + H(+) = 3'-dephospho-CoA + diphosphate
- CoaE, Dephospho-CoA kinase (COG0237; EC 2.7.1.24): AEQU_RS03160 (WP_022739479.1, 199 aa)
  3'-dephospho-CoA + ATP = ADP + CoA + H(+)
Not found in this genome: GadA (COG0076), aPPS (COG1701), CoaA (COG1072), PanK (COG5146), PoK (COG1829), CAB4 (COG1019)
